Glutathione metabolism in Roseateles depolymerans

Class: Sulfur metabolism. Proteins placed by automatic annotation (unreviewed entries).

Member: gamma-glutamyltransferase (EC 2.3.2.2); glutathione gamma-glutamate hydrolase (EC 3.4.19.13). Genes: RD2015_2553 (A0A0U3N480)
  an N-terminal (5-L-glutamyl)-[peptide] + an alpha-amino acid = 5-L-glutamyl amino acid + an N-terminal L-alpha-aminoacyl-[peptide] [RHEA:23904]
  glutathione + H2O = L-cysteinylglycine + L-glutamate [RHEA:28807]
  an S-substituted glutathione + H2O = an S-substituted L-cysteinylglycine + L-glutamate [RHEA:59468]
